Guanine degradation in Cognatundibacterium oligocarboniphilum

Class: Purine metabolism. Proteins placed by automatic annotation (unreviewed entries).

Sub-pathway: xanthine from guanine
Step 1 of 1: guanine deaminase (EC 3.5.4.3). Genes: guaD (HV832_08140, A0A850QM47)
  guanine + H2O + H(+) = xanthine + NH4(+) [RHEA:14665]
